# Carbon fixation pathways in prokaryotes - Streptomyces avermitilis
KEGG pathway sma00720
Organism: Streptomyces avermitilis (Prokaryotes > Bacteria > Actinomycetota > Streptomyces)
Projected from a reference pathway through KEGG orthologs, so not all of it need apply to this organism.
Class: Metabolism > Energy metabolism

Carbon fixation is an important pathway for autotrophs living in various environments. Plants and cyanobacteria fix CO2 as organic compounds using solar energy mainly by the reductive pentose phosphate cycle (also called Calvin cycle, Calvin-Benson cycle, or Calvin-Benson-Bassham cycle). There are, at least, five additional carbon fixation pathways known to exist in autotrophic bacteria and archaea, which differ in reducing compounds, energy source, and oxygen sensitivity of enzymes. (i) The reductive citric acid cycle (Arnon-Buchanan cycle) is found in microaerophiles and anaerobes, such as green sulfur bacteria. In one complete turn of this cycle, four molecules of CO2 are fixed by the enzymes that are sensitive to oxygen, resulting in the production of one molecule of oxaloacetate, which is itself an intermediate of the cycle. (ii) The reductive acetyl-CoA pathway (Wood-Ljungdahl pathway) is found in strictly anaerobic bacteria and archaea (Proteobacteria, Planctomycetes, Spirochaetes, and Euryarchaeota), some of which are methane-forming. A bifunctional enzyme, carbon monoxide dehydrogenase/acetyl-CoA synthase, catalyzes the reactions from CO2 to CO and from CO2 to a methyl group, and then to generate acetyl-CoA. (iii) The 3-hydroxypropionate bicycle is found in some green non-sulphur bacteria of the family Chloroflexaceae. In one complete turn of this bicycle, three molecules of bicarbonate are converted into one molecule of pyruvate. In addition, this bicycle provides the secondary benefit of useful intermediates for biosynthesis: acetyl-CoA, glyoxylate, and succinyl-CoA. (iv) The hydroxypropionate-hydroxybutyrate cycle is found in aerobic Crenarchaeota, Acidianus, Metallosphaera, and Sulfolobales. Some of the intermediates and the carboxylation reactions are the same as in the 3-hydroxypropionate bicycle. One complete turn of this cycle generates two molecules of acetyl-CoA, one of which is reutilized in the the cycle and the other is removed for cell material biosynthesis. (v) The dicarboxylate-hydroxybutyrate cycle was named after its intermediates: succinate (a kind of dicarboxylate) and hydroxybutyrate. This cycle has been found only in Ignicoccus hospitals, a strictly anaerobic hyperthermophilic archaea. Recent genome study suggests that this cycle may exist in Desulfurococcales (to which Ignicoccus belongs) and Thermoproteales (a taxon close to the origin of archaea). The first half of the cycle, from acetyl-CoA to succinate-CoA, corresponds to the reductive citric acid cycle and the latter half of the cycle, from succinate-CoA to two molecules of acetyl-CoA, corresponds to the hydroxypropionate-hydroxybutyrate cycle.

## Phosphate acetyltransferase-acetate kinase pathway, acetyl-CoA => acetate (module M00579, complete in this genome)
1) Acetyl-CoA <=> Acetyl phosphate. Acetyl-CoA + Orthophosphate <=> CoA + Acetyl phosphate (R00230, EC 2.3.1.8). Catalysed by phosphate acetyltransferase: pta (SAVERM_2823).
2) Acetyl phosphate <=> Acetate. ATP + Acetate <=> ADP + Acetyl phosphate (R00315, EC 2.7.2.1). Catalysed by acetate kinase: ackA (SAVERM_2824).

## Reductive citrate cycle (Arnon-Buchanan cycle) (module M00173, partly present)
1) Acetyl-CoA => Pyruvate. 2 Reduced ferredoxin + Acetyl-CoA + CO2 + 2 H+ <=> 2 Oxidized ferredoxin + Pyruvate + CoA (R01196, EC 1.2.7.11). Catalysed by 2-oxoglutarate/2-oxoacid ferredoxin oxidoreductase subunit alpha: korA (SAVERM_4877); 2-oxoglutarate/2-oxoacid ferredoxin oxidoreductase subunit beta: korB (SAVERM_4876).
2) Pyruvate => Phosphoenolpyruvate. ATP + Pyruvate + Orthophosphate <=> AMP + Phosphoenolpyruvate + Diphosphate (R00206, EC 2.7.9.1). Catalysed by pyruvate, orthophosphate dikinase: ppdK (SAVERM_5654).
3) Phosphoenolpyruvate => Oxaloacetate. Orthophosphate + Oxaloacetate <=> H2O + Phosphoenolpyruvate + CO2 (R00345, EC 4.1.1.31). Catalysed by phosphoenolpyruvate carboxylase: ppc (SAVERM_3566).
4) Oxaloacetate => (S)-Malate. (S)-Malate + NAD+ <=> Oxaloacetate + NADH + H+ (R00342, EC 1.1.1.37). Catalysed by malate dehydrogenase: mdh (SAVERM_3436).
5) (S)-Malate <=> Fumarate. (S)-Malate <=> Fumarate + H2O (R01082, EC 4.2.1.2). Catalysed by fumarate hydratase, class I: fumB (SAVERM_3218); fumarate hydratase, class II: fumC (SAVERM_3221).
6) Fumarate <=> Succinate. Quinone + Succinate <=> Hydroquinone + Fumarate (R02164, EC 1.3.5.1). Catalysed by succinate dehydrogenase flavoprotein subunit: sdhA2 (SAVERM_3181), sdhA1 (SAVERM_3397), sdhA3 (SAVERM_7308); succinate dehydrogenase iron-sulfur subunit: sdhB2 (SAVERM_3182), sdhB1 (SAVERM_3398), sdhB3 (SAVERM_7309); succinate dehydrogenase cytochrome b subunit: sdhC1 (SAVERM_3395), sdhC2 (SAVERM_7307); succinate dehydrogenase membrane anchor subunit: sdhD (SAVERM_3396).
7) Succinate => Succinyl-CoA. ATP + Succinate + CoA <=> ADP + Orthophosphate + Succinyl-CoA (R00405, EC 6.2.1.5). Catalysed by succinyl-CoA synthetase alpha subunit: sucD1 (SAVERM_1817), sucD2 (SAVERM_3451); succinyl-CoA synthetase beta subunit: sucC1 (SAVERM_1818), sucC2 (SAVERM_3452).
8) Succinyl-CoA => 2-Oxoglutarate. 2 Reduced ferredoxin + Succinyl-CoA + CO2 + 2 H+ <=> 2 Oxidized ferredoxin + 2-Oxoglutarate + CoA (R01197, EC 1.2.7.11, 1.2.7.3). Catalysed by 2-oxoglutarate/2-oxoacid ferredoxin oxidoreductase subunit alpha: korA; 2-oxoglutarate/2-oxoacid ferredoxin oxidoreductase subunit beta: korB.
9) 2-Oxoglutarate => Isocitrate. Isocitrate + NADP+ <=> 2-Oxoglutarate + CO2 + NADPH + H+ (R00267, EC 1.1.1.42). Catalysed by isocitrate dehydrogenase: icdA (SAVERM_7214).
10) Isocitrate => cis-Aconitate. Isocitrate <=> cis-Aconitate + H2O (R01900, EC 4.2.1.3). Catalysed by aconitate hydratase: acnA (SAVERM_2258).
11) cis-Aconitate => Citrate. Citrate <=> cis-Aconitate + H2O (R01325, EC 4.2.1.3). Catalysed by aconitate hydratase: acnA.
12) Citrate => (3S)-Citryl-CoA. Reaction R01322. No gene is listed for this step.
13) (3S)-Citryl-CoA => Oxaloacetate + Acetyl-CoA. Reaction R00354. No gene is listed for this step.

## Further reactions
* (S)-Methylmalonyl-CoA => (R)-Methylmalonyl-CoA. (R)-Methylmalonyl-CoA <=> (S)-Methylmalonyl-CoA (R02765, EC 5.1.99.1). Catalysed by methylmalonyl-CoA/ethylmalonyl-CoA epimerase: SAVERM_2857.
* (R)-Methylmalonyl-CoA <=> Succinyl-CoA (R00833, EC 5.4.99.2). Catalysed by methylmalonyl-CoA mutase: mcmB (SAVERM_2039), meaA2 (SAVERM_2040); methylmalonyl-CoA mutase, N-terminal domain: mcmA2 (SAVERM_3382).
* Acetoacetyl-CoA => Acetyl-CoA. 2 Acetyl-CoA <=> CoA + Acetoacetyl-CoA (R00238, EC 2.3.1.9). Catalysed by acetyl-CoA C-acetyltransferase: SAVERM_1242, fadA4 (SAVERM_1681), fadA1 (SAVERM_2856), fadA2 (SAVERM_3512).
* 10-Formyltetrahydrofolate => 5,10-Methenyltetrahydrofolate. 5,10-Methenyltetrahydrofolate + H2O <=> 10-Formyltetrahydrofolate + H+ (R01655, EC 3.5.4.9). Catalysed by methylenetetrahydrofolate dehydrogenase (NADP+) / methenyltetrahydrofolate cyclohydrolase: folD1 (SAVERM_3442), folD2 (SAVERM_543).
* 5,10-Methenyltetrahydrofolate => 5,10-Methylenetetrahydrofolate. 5,10-Methylenetetrahydrofolate + NADP+ <=> 5,10-Methenyltetrahydrofolate + NADPH (R01220, EC 1.5.1.5). Catalysed by methylenetetrahydrofolate dehydrogenase (NADP+) / methenyltetrahydrofolate cyclohydrolase: folD1, folD2.
* 5,10-Methylenetetrahydrofolate => 5-Methyltetrahydrofolate. 5-Methyltetrahydrofolate + NAD+ <=> 5,10-Methylenetetrahydrofolate + NADH + H+ (R07168, EC 1.5.1.54). Catalysed by methylenetetrahydrofolate reductase (NADH): metF (SAVERM_6100).
* Acetate => Acetyl-CoA. ATP + Acetate + CoA <=> AMP + Diphosphate + Acetyl-CoA (R00235, EC 6.2.1.1). Catalysed by acetyl-CoA synthetase: acsA4 (SAVERM_2031), acsA1 (SAVERM_4599).

## Compounds on the reference map, across all species
CO2; Pyruvate; Acetyl-CoA; 2-Oxoglutarate; Acetate; Oxaloacetate; Succinate; Glyoxylate; Formate; Phosphoenolpyruvate; Malonyl-CoA; Succinyl-CoA; Propanoyl-CoA; Tetrahydrofolate; Fumarate; 5,10-Methylenetetrahydrofolate; (S)-Malate; Citrate; 3-Oxopropanoate; Acetyl phosphate; Succinate semialdehyde; 10-Formyltetrahydrofolate; CO; HCO3-; Isocitrate; Acetoacetyl-CoA; cis-Aconitate; 5-Methyltetrahydrofolate; 5,10-Methenyltetrahydrofolate; (3S)-Citryl-CoA; (S)-Methylmalonyl-CoA; Crotonoyl-CoA; Propenoyl-CoA; 4-Hydroxybutanoic acid; (3S)-Citramalyl-CoA; 3-Hydroxypropanoate; (S)-3-Hydroxybutanoyl-CoA; (R)-Methylmalonyl-CoA; L-Malyl-CoA; 3-Hydroxypropionyl-CoA; L-erythro-3-Methylmalyl-CoA; 2-Methylfumaryl-CoA; 4-Hydroxybutyryl-CoA; 3-Methylfumaryl-CoA

## Modules complete in this genome
* Phosphate acetyltransferase-acetate kinase pathway, acetyl-CoA => acetate (M00579)

## Related pathways
* Carbon fixation by Calvin cycle
